Proline biosynthesis in Thermoplasmatales archaeon B DKE

Genome GCA_016806715.1 (Thermoplasmatota); 1 of 4 orthologous groups present.

- OCDMu, Ornithine cyclodeaminase (COG2423; EC 4.3.1.12): Thermo_01139 (QRF75633.1, 229 aa), Thermo_01140 (QRF75634.1, 114 aa), Thermo_01390 (QRF75882.1, 304 aa)
Not found in this genome: ProB (COG0263), ProA (COG0014), ProC (COG0345)
